Organism: Quercus lobata
Source: MapMan bin assignment (PLAZA 5.0)

Component (1):
QL08p017669

Component (1):
QL06p025788

Component (2):
- LOC115975903 (nijmegen breakage syndrome 1 protein-like)
- QL02p056517

MapMan bin: DNA damage response > homologous recombination repair (HR) > DNA resection MRE11-RAD50-NBS1 (MRN) complex
Identifier: 14.3.3
Parent bin: DNA damage response > homologous recombination repair (HR)
Child terms with annotated genes: DNA damage response > homologous recombination repair (HR) > DNA resection MRE11-RAD50-NBS1 (MRN) complex > component MRE11 (1); DNA damage response > homologous recombination repair (HR) > DNA resection MRE11-RAD50-NBS1 (MRN) complex > component RAD50 (1); DNA damage response > homologous recombination repair (HR) > DNA resection MRE11-RAD50-NBS1 (MRN) complex > component NBS1 (2)
